Pathway: Mycolic acid biosynthesis - Candidatus Sulfidibacterium hydrothermale
KEGG pathway shyr00074
Organism: Candidatus Sulfidibacterium hydrothermale (Prokaryotes > Bacteria > Bacteroidota > Sulfidibacterium)
Projected from a reference pathway through KEGG orthologs, so not all of it need apply to this organism.
Class: Metabolism > Lipid metabolism

Reactions
- Malonyl-CoA + Acyl-carrier protein => Malonyl-[acyl-carrier protein]. Malonyl-CoA + Acyl-carrier protein <=> CoA + Malonyl-[acyl-carrier protein] (R01626, EC 2.3.1.39). Catalysed by [acyl-carrier-protein] S-malonyltransferase: fabD (LA303_00820).
- Apo-[acyl-carrier protein] => Acyl-carrier protein. CoA + Apo-[acyl-carrier protein] <=> Adenosine 3',5'-bisphosphate + Acyl-carrier protein (R01625, EC 2.7.8.7). Catalysed by holo-[acyl-carrier protein] synthase: LA303_13085.

Other genes on the map
- LA303_13230: acyl carrier protein [K02078]
